Fructose and mannose metabolism - Cornus florida (flowering dogwood)
KEGG pathway cflo00051
Organism: Cornus florida (flowering dogwood) (Eukaryotes > Plants > Eudicots > Dogwood family)
Derived from the reference map by orthology, which does not show that the pathway is active here.
Only part of this genome's gene assignments is listed here.
Class: Metabolism > Carbohydrate metabolism

## Reactions
  D-Mannose 6-phosphate <=> D-Mannose 1-phosphate (R01818, EC 5.4.2.8). Catalysed by phosphomannomutase: 132276629.
  GDP-4-dehydro-6-deoxy-D-mannose => GDP-L-fucose. GDP-L-fucose + NADP+ <=> GDP-4-dehydro-6-deoxy-D-mannose + NADPH + H+ (R05692, EC 1.1.1.271). Catalysed by GDP-L-fucose synthase: 132279598.
  D-Fructose 1,6-bisphosphate <=> D-Glyceraldehyde 3-phosphate. D-Fructose 1,6-bisphosphate <=> Glycerone phosphate + D-Glyceraldehyde 3-phosphate (R01068, EC 4.1.2.13). Catalysed by fructose-bisphosphate aldolase, class I: 132302569.
  beta-D-Fructose 2,6-bisphosphate => D-Fructose 6-phosphate. beta-D-Fructose 2,6-bisphosphate + H2O <=> D-Fructose 6-phosphate + Orthophosphate (R00763, EC 3.1.3.46). Catalysed by 6-phosphofructo-2-kinase / fructose-2,6-biphosphatase 3: 132307213.
  D-Fructose 1-phosphate <=> Glycerone phosphate + D-Glyceraldehyde (R02568, EC 4.1.2.13). Catalysed by fructose-bisphosphate aldolase, class I: 132302569.
  beta-D-Fructose 2,6-bisphosphate => beta-D-Fructose 6-phosphate. beta-D-Fructose 2,6-bisphosphate + H2O <=> beta-D-Fructose 6-phosphate + Orthophosphate (R02731, EC 3.1.3.46). Catalysed by 6-phosphofructo-2-kinase / fructose-2,6-biphosphatase 3: 132307213.
  1,4-beta-D-Mannan => D-Mannose. 1,4-beta-D-Mannan + (n-1) H2O <=> n D-Mannose (R01332, EC 3.2.1.78). Catalysed by mannan endo-1,4-beta-mannosidase: 132285599.

## Modules complete in this genome
  GDP-Man biosynthesis, Man => GDP-Man (M01015)
